Organism: Thermanaerovibrio acidaminovorans DSM 6589. Proteins placed by automatic annotation (unreviewed entries).

Sub-pathway: carbamoyl phosphate from L-arginine
Step 1 of 2: arginine deiminase (EC 3.5.3.6). Genes: arcA (Taci_1457, D1B6P6)
  L-arginine + H2O = L-citrulline + NH4(+) [RHEA:19597]

Pathway: L-arginine degradation via ADI pathway (amino-acid degradation) in Thermanaerovibrio acidaminovorans DSM 6589.
